RNA processing > organelle machinery > RNA modification > C-to-U RNA editing > PPR-type RNA editing factor activities > RNA editing factor (CWM1)
Fragaria vesca, MapMan bin assignment (PLAZA 5.0)

Identifier: 16.11.3.3.4.61
Parent bin: RNA processing > organelle machinery > RNA modification > C-to-U RNA editing > PPR-type RNA editing factor activities

Genes assigned to this bin (1):
- FvH4_6g33510
